glycogen storage disease type III pathway
Rattus rattus, Rat Genome Database Pathway Ontology annotations

A type of glycogen disease pathway that involves the glycogen debranching enzyme. There are further subdivisions, to delineate the clinical manifestations.

Identifier: PW:0001994
Synonyms: amylo 1,6 glucosidase deficiency pathway; deficiency of debranching enzyme pathway; deficiency of dextrin pathway; glycogen storage disease pathway, type III
Parent terms: is a glycogen storage disease pathway
Evidence codes: ISO sequence orthology

Genes annotated directly: ISO from SMPDB (14):
Agl, Gbe1, Gck, Gpi, Gusb, Gys2, Hk2, Mgam, Pgm1, Pgm2l1, Pygl, Si, Ugdh, Ugp2
